D-ribose degradation in Flexivirga aerilata

Class: Carbohydrate metabolism. Proteins placed by automatic annotation (unreviewed entries).

Sub-pathway: D-ribose 5-phosphate from beta-D-ribopyranose
Step 2 of 2: ribokinase (EC 2.7.1.15). Genes: rbsK (HJ588_09235, A0A849AG63)
  D-ribose + ATP = D-ribose 5-phosphate + ADP + H(+) [RHEA:13697]
